Organism: Streptomyces antimycoticus. Proteins placed by automatic annotation (unreviewed entries).

Sub-pathway: protein N(6)-(lipoyl)lysine from octanoyl-[acyl-carrier-protein]
Step 1 of 2: lipoyl(octanoyl) transferase (EC 2.3.1.181). Genes: lipB (SANT12839_030760, A0A4D4K220)
  octanoyl-[ACP] + L-lysyl-[protein] = N(6)-octanoyl-L-lysyl-[protein] + holo-[ACP] + H(+) [RHEA:17665]
Step 2 of 2: lipoyl synthase (EC 2.8.1.8). Genes: lipA (SANT12839_030770, A0A4D4JZU3)
  [[Fe-S] cluster scaffold protein carrying a second [4Fe-4S](2+) cluster] + N(6)-octanoyl-L-lysyl-[protein] + 2 oxidized [2Fe-2S]-[ferredoxin] + 2 S-adenosyl-L-methionine + 4 H(+) = [[Fe-S] cluster scaffold protein] + N(6)-[(R)-dihydrolipoyl]-L-lysyl-[protein] + 4 Fe(3+) + 2 hydrogen sulfide + 2 5'-deoxyadenosine + 2 L-methionine + 2 reduced [2Fe-2S]-[ferredoxin] [RHEA:16585]

Pathway: protein lipoylation via endogenous pathway (protein modification) in Streptomyces antimycoticus.
